One subsystem of AGORA2 Alistipes shahii ERR2221307, a genome-scale metabolic model of Alistipes shahii ERR2221307, version 2.01: 8 reactions and 9 genes.

1. Alanine dehydrogenase (EC 1.4.1.1)
   L-alanine + Water + Nicotinamide adenine dinucleotide <-> proton + Nicotinamide adenine dinucleotide - reduced + Ammonium + Pyruvate  (cytosol)
   Genes: ERR2221307.contigs.RAST.CDS.1374

2. Alanine Racemase, EC 5.1.1.1
   L-alanine <-> D-alanine  (cytosol)
   Genes: ERR2221307.contigs.RAST.CDS.1089

3. D-alanine--D-alanine ligase (EC 6.3.2.4)
   2 D-alanine + ATP -> ADP + D-Alanyl-D-alanine + proton + hydrogenphosphate  (cytosol)

4. Argininosuccinate Synthase, EC 6.3.4.5
   L-aspartate + ATP + L-citrulline -> AMP + N(omega)-(L-Arginino)succinate + proton + Diphosphate  (cytosol)
   Genes: ERR2221307.contigs.RAST.CDS.2879

5. Argininosuccinate Lyase, EC 4.3.2.1
   N(omega)-(L-Arginino)succinate <-> L-arginine + Fumarate  (cytosol)
   Genes: ERR2221307.contigs.RAST.CDS.2873

6. asparagine synthetase, EC 6.3.1.1
   L-aspartate + ATP + Ammonium -> AMP + L-asparagine + proton + Diphosphate  (cytosol)
   Genes: ERR2221307.contigs.RAST.CDS.1153

7. L-aspartase, EC 4.3.1.1
   L-aspartate -> Fumarate + Ammonium  (cytosol)
   Genes: ERR2221307.contigs.RAST.CDS.1080

8. Aspartate Transaminase, EC 2.6.1.1
   2-Oxoglutarate + L-aspartate <-> L-glutamate + Oxaloacetate  (cytosol)
   Genes: ERR2221307.contigs.RAST.CDS.2046 or ERR2221307.contigs.RAST.CDS.201 or ERR2221307.contigs.RAST.CDS.1241

Subsystem: Alanine and aspartate metabolism